Organism: Marchantia polymorpha
Source: MapMan bin assignment (PLAZA 5.0)

Systemic acquired resistance (7):
Mapoly0017s0019, Mapoly0018s0017, Mapoly0026s0039, Mapoly0033s0116, Mapoly0071s0015, Mapoly0152s0014, MapolyY_B0001

MapMan bin: External stimuli response > pathogen > defense mechanisms
Identifier: 26.9.3
Parent bin: External stimuli response > pathogen
Child terms with annotated genes: External stimuli response > pathogen > defense mechanisms > systemic acquired resistance (SAR) (7)
